A KEGG organism pathway
Organism: Tenacibaculum tangerinum (Prokaryotes > Bacteria > Bacteroidota > Tenacibaculum)
Projected from a reference pathway through KEGG orthologs, so not all of it need apply to this organism.
Only part of this genome's gene assignments is listed here.

[Reaction sequence 1]
Step 1: UMP <=> UDP. ATP + UMP <=> ADP + UDP (R00158, EC 2.7.4.22). Catalysed by uridylate kinase: pyrH (P8625_09265).
Step 2: UDP <=> UTP. ATP + UDP <=> ADP + UTP (R00156, EC 2.7.4.6). Catalysed by nucleoside-diphosphate kinase: P8625_05285.
Step 3: UTP => CTP. ATP + UTP + Ammonia <=> ADP + Orthophosphate + CTP (R00571, EC 6.3.4.2). Catalysed by CTP synthase: P8625_04580. Alternatively: ATP + UTP + L-Glutamine + H2O <=> ADP + Orthophosphate + CTP + L-Glutamate (R00573, EC 6.3.4.2). Catalysed by CTP synthase: P8625_04580.
Step 4: CTP <=> CDP. ATP + CDP <=> ADP + CTP (R00570, EC 2.7.4.6). Catalysed by nucleoside-diphosphate kinase: P8625_05285.

[Reaction sequence 2]
Step 1: ADP => dADP. dADP + Thioredoxin disulfide + H2O <=> Thioredoxin + ADP (R02017, EC 1.17.4.1). Catalysed by ribonucleoside-diphosphate reductase alpha chain: P8625_07875, P8625_11355; ribonucleoside-diphosphate reductase beta chain: P8625_11350.
Step 2: dADP => dATP. ATP + dADP <=> ADP + dATP (R01137, EC 2.7.4.6). Catalysed by nucleoside-diphosphate kinase: P8625_05285.
Step 3: New starting compound: GDP => dGDP. dGDP + Thioredoxin disulfide + H2O <=> GDP + Thioredoxin (R02019, EC 1.17.4.1). Catalysed by ribonucleoside-diphosphate reductase alpha chain: P8625_07875, P8625_11355; ribonucleoside-diphosphate reductase beta chain: P8625_11350.
Step 4: dGDP => dGTP. ATP + dGDP <=> ADP + dGTP (R01857, EC 2.7.4.6). Catalysed by nucleoside-diphosphate kinase: P8625_05285.
Step 5: New starting compound: CDP => dCDP. dCDP + Thioredoxin disulfide + H2O <=> Thioredoxin + CDP (R02024, EC 1.17.4.1). Catalysed by ribonucleoside-diphosphate reductase alpha chain: P8625_07875, P8625_11355; ribonucleoside-diphosphate reductase beta chain: P8625_11350.
Step 6: dCDP <=> dCTP. ATP + dCDP <=> ADP + dCTP (R02326, EC 2.7.4.6). Catalysed by nucleoside-diphosphate kinase: P8625_05285.
Step 7: New starting compound: UDP => dUDP. dUDP + Thioredoxin disulfide + H2O <=> Thioredoxin + UDP (R02018, EC 1.17.4.1). Catalysed by ribonucleoside-diphosphate reductase alpha chain: P8625_07875, P8625_11355; ribonucleoside-diphosphate reductase beta chain: P8625_11350.
Step 8: dUDP <=> dUTP. ATP + dUDP <=> ADP + dUTP (R02331, EC 2.7.4.6). Catalysed by nucleoside-diphosphate kinase: P8625_05285.

[Reaction sequence 3]
Step 1: L-Glutamine => Carbamoyl phosphate. 2 ATP + L-Glutamine + HCO3- + H2O <=> 2 ADP + Orthophosphate + L-Glutamate + Carbamoyl phosphate (R00575, EC 6.3.5.5). Catalysed by carbamoyl-phosphate synthase large subunit: carB (P8625_04570); carbamoyl-phosphate synthase small subunit: carA (P8625_15505).
Step 2: Carbamoyl phosphate => N-Carbamoyl-L-aspartate. Carbamoyl phosphate + L-Aspartate <=> Orthophosphate + N-Carbamoyl-L-aspartate (R01397, EC 2.1.3.2). Catalysed by aspartate carbamoyltransferase catalytic subunit: P8625_05045.
Step 3: N-Carbamoyl-L-aspartate <=> (S)-Dihydroorotate. (S)-Dihydroorotate + H2O <=> N-Carbamoyl-L-aspartate (R01993, EC 3.5.2.3). Catalysed by dihydroorotase: P8625_12340, P8625_15910.
Step 4: (S)-Dihydroorotate <=> Orotate. (S)-Dihydroorotate + Quinone <=> Orotate + Hydroquinone (R01868, EC 1.3.5.2). Catalysed by dihydroorotate dehydrogenase: P8625_02250.
Step 5: Orotate + 5-Phospho-alpha-D-ribose 1-diphosphate <=> Orotidine 5'-phosphate. Orotidine 5'-phosphate + Diphosphate <=> Orotate + 5-Phospho-alpha-D-ribose 1-diphosphate (R01870, EC 2.4.2.10). Catalysed by orotate phosphoribosyltransferase: pyrE (P8625_06210).
Step 6: Orotidine 5'-phosphate => UMP. Orotidine 5'-phosphate <=> UMP + CO2 (R00965, EC 4.1.1.23). Catalysed by orotidine-5'-phosphate decarboxylase: pyrF (P8625_14120).

[Reaction sequence 4 (genes listed for only part of it)]
Step 1: UDP => dUDP. Reaction R02018 (P8625_07875, P8625_11355, P8625_11350), as in step 7 of reaction sequence 2.
Step 2: dUDP <=> dUTP. Reaction R02331 (P8625_05285), as in step 8 of reaction sequence 2.
Step 3: dUTP => dUMP. dUTP + H2O <=> dUMP + Diphosphate (R02100, EC 3.6.1.23). Catalysed by dUTP diphosphatase: dut (P8625_10490).
Step 4: dUMP => dTMP. dUMP + 5,10-Methylenetetrahydrofolate <=> Dihydrofolate + dTMP (R02101, EC 2.1.1.45). Catalysed by thymidylate synthase: P8625_08560.
Step 5: dTMP => dTDP. Reaction R02094.
Step 6: dTDP <=> dTTP. ATP + dTDP <=> ADP + dTTP (R02093, EC 2.7.4.6). Catalysed by nucleoside-diphosphate kinase: P8625_05285.

[Further reactions]
- 3-Oxopropanoate => 3-Hydroxypropanoate. 3-Hydroxypropanoate + NADP+ <=> 3-Oxopropanoate + NADPH + H+ (R09289, EC 1.1.1.-). Catalysed by 3-hydroxy acid dehydrogenase / malonic semialdehyde reductase: P8625_11080.
- Uracil => UMP. UMP + Diphosphate <=> Uracil + 5-Phospho-alpha-D-ribose 1-diphosphate (R00966, EC 2.4.2.9). Catalysed by uracil phosphoribosyltransferase: upp (P8625_10780); pyrimidine operon attenuation protein / uracil phosphoribosyltransferase: P8625_02750, pyrR (P8625_05040).
- UMP => Uridine. UMP + H2O <=> Uridine + Orthophosphate (R00963, EC 3.1.3.5). Catalysed by 5'/3'-nucleotidase: surE (P8625_07800); 5'-nucleotidase / UDP-sugar diphosphatase: P8625_04215.
- Uridine => UMP. ATP + Uridine <=> ADP + UMP (R00964, EC 2.7.1.48). Catalysed by uridine kinase: udk (P8625_07345).
- Uridine => UMP. UTP + Uridine <=> UDP + UMP (R00967). Catalysed by uridine kinase: udk.
- Uridine => UMP. GTP + Uridine <=> GDP + UMP (R00968, EC 2.7.1.48). Catalysed by uridine kinase: udk.
- Uridine => UMP. ITP + Uridine <=> IDP + UMP (R00970). Catalysed by uridine kinase: udk.
- Uridine <=> Uracil. Uridine + Orthophosphate <=> Uracil + alpha-D-Ribose 1-phosphate (R01876, EC 2.4.2.3). Catalysed by uridine phosphorylase: P8625_03765.
- Uridine => UMP. dGTP + Uridine <=> dGDP + UMP (R01880). Catalysed by uridine kinase: udk.
- Uridine => UMP. dTTP + Uridine <=> dTDP + UMP (R02097). Catalysed by uridine kinase: udk.
- Uridine => UMP. dCTP + Uridine <=> dCDP + UMP (R02327). Catalysed by uridine kinase: udk.
- Uridine => UMP. dUTP + Uridine <=> dUDP + UMP (R02332). Catalysed by uridine kinase: udk.
- dUMP => Deoxyuridine. dUMP + H2O <=> Deoxyuridine + Orthophosphate (R02102, EC 3.1.3.5). Catalysed by 5'/3'-nucleotidase: surE; 5'-nucleotidase / UDP-sugar diphosphatase: P8625_04215.
- Deoxyuridine => dUMP. ATP + Deoxyuridine <=> ADP + dUMP (R02099, EC 2.7.1.21). Catalysed by thymidine kinase: P8625_12505.
- Deoxyuridine <=> Uracil. Deoxyuridine + Orthophosphate <=> Uracil + 2-Deoxy-D-ribose 1-phosphate (R02484, EC 2.4.2.3). Catalysed by uridine phosphorylase: P8625_03765.
- dTMP => Thymidine. dTMP + H2O <=> Thymidine + Orthophosphate (R01569, EC 3.1.3.5). Catalysed by 5'/3'-nucleotidase: surE; 5'-nucleotidase / UDP-sugar diphosphatase: P8625_04215.
- Thymidine => dTMP. ATP + Thymidine <=> ADP + dTMP (R01567, EC 2.7.1.21). Catalysed by thymidine kinase: P8625_12505.
- Cytidine => CMP. ATP + Cytidine <=> ADP + CMP (R00513, EC 2.7.1.48). Catalysed by uridine kinase: udk.
- CMP => Cytidine. CMP + H2O <=> Cytidine + Orthophosphate (R00511, EC 3.1.3.5). Catalysed by 5'/3'-nucleotidase: surE; 5'-nucleotidase / UDP-sugar diphosphatase: P8625_04215.
- Cytidine => CMP. UTP + Cytidine <=> UDP + CMP (R00516). Catalysed by uridine kinase: udk.
- CMP <=> CDP. ATP + CMP <=> ADP + CDP (R00512, EC 2.7.4.25). Catalysed by CMP/dCMP kinase: cmk (P8625_01565).
- dCMP => dUMP. dCMP + H2O <=> dUMP + Ammonia (R01663, EC 3.5.4.12). Catalysed by dCMP deaminase: P8625_09670.
- dCMP => Deoxycytidine. dCMP + H2O <=> Deoxycytidine + Orthophosphate (R01664, EC 3.1.3.5). Catalysed by 5'/3'-nucleotidase: surE; 5'-nucleotidase / UDP-sugar diphosphatase: P8625_04215.
- Deoxycytidine => dCMP. ATP + Deoxycytidine <=> ADP + dCMP (R01666, EC 2.7.1.74). Catalysed by deoxyadenosine/deoxycytidine kinase: P8625_12885.
- dCMP <=> dCDP. ATP + dCMP <=> ADP + dCDP (R01665, EC 2.7.4.25). Catalysed by CMP/dCMP kinase: cmk.
- 2'-Deoxy-5-hydroxymethylcytidine-5'-diphosphate => 2'-Deoxy-5-hydroxymethylcytidine-5'-triphosphate. 2'-Deoxy-5-hydroxymethylcytidine-5'-diphosphate + ATP <=> 2'-Deoxy-5-hydroxymethylcytidine-5'-triphosphate + ADP (R00139, EC 2.7.4.6). Catalysed by nucleoside-diphosphate kinase: P8625_05285.
- Deoxycytidine => Deoxyuridine. Deoxycytidine + H2O <=> Deoxyuridine + Ammonia (R02485, EC 3.5.4.5). Catalysed by cytidine deaminase: cdd (P8625_07470), P8625_13240.
- Cytidine => CMP. GTP + Cytidine <=> GDP + CMP (R00517, EC 2.7.1.48). Catalysed by uridine kinase: udk.
- Cytidine => CMP. dATP + Cytidine <=> dADP + CMP (R01548). Catalysed by uridine kinase: udk.
- Cytidine => Uridine. Cytidine + H2O <=> Uridine + Ammonia (R01878, EC 3.5.4.5). Catalysed by cytidine deaminase: cdd, P8625_13240.
- Cytidine => CMP. dGTP + Cytidine <=> dGDP + CMP (R02091). Catalysed by uridine kinase: udk.
- Cytidine => CMP. dCTP + Cytidine <=> dCDP + CMP (R02371). Catalysed by uridine kinase: udk.
- Cytidine => CMP. dUTP + Cytidine <=> dUDP + CMP (R02372). Catalysed by uridine kinase: udk.
- 3'-UMP => Uridine. 3'-UMP + H2O <=> Uridine + Orthophosphate (R01877, EC 3.1.3.6). Catalysed by 5'/3'-nucleotidase: surE.
- 3'-CMP => Cytidine. 3'-CMP + H2O <=> Cytidine + Orthophosphate (R02370, EC 3.1.3.6). Catalysed by 5'/3'-nucleotidase: surE.

The pathway described above: Pyrimidine metabolism - Tenacibaculum tangerinum
KEGG pathway ttg00240
Class: Metabolism > Nucleotide metabolism

[Modules complete in this genome]
- Pyrimidine ribonucleotide biosynthesis, UMP => UDP/UTP,CDP/CTP (M00052)
- Deoxyribonucleotide biosynthesis, ADP/GDP/CDP/UDP => dATP/dGTP/dCTP/dUTP (M00053)
